Gluconeogenesis in Vigna radiata var. radiata

Class: Carbohydrate biosynthesis. Proteins placed by automatic annotation (unreviewed entries).

Member: phosphoenolpyruvate carboxykinase (ATP) (EC 4.1.1.49). Genes: LOC106777641 (A0A1S3VRV3), LOC106778711 (A0A1S3VV48)
  oxaloacetate + ATP = phosphoenolpyruvate + ADP + CO2 [RHEA:18617]
